Myo-inositol biosynthesis

Organism: Cicer arietinum
Source: Plant Reactome R-CAR-1119378; GO: inositol biosynthetic process (GO:0006021)

Inferred computationally, by protein orthology, from the curated rice pathway; names of forms and residue numbers follow that pathway's proteins.

Part of: Secondary metabolism

Steps:

Reaction 1: Conversion of Glu-6P into Inositol-3P
Inputs: Glc6P
Outputs: I3P
Takes place in: cytosol
Catalysed by: Homologues of MIPS1, inositol-3-phosphate synthase activity (EC 5.5.1.4)
Where:
  Glc6P = D-glucopyranose 6-phosphate
  I3P = 1D-myo-inositol 3-phosphate
  Homologues of MIPS1 = any of Ca_09586, Ca_12683
Leads on, in another pathway, to: Conversion of Inositol-3P into InsP2 (in Phytic acid biosynthesis (lipid-independent))

Members (2): Ca_09586, Ca_12683